# Amino acid metabolism > biosynthesis > shikimate family > tryptophan > anthranilate synthase heterodimer > subunit alpha

Organism: Cucumis sativus L.
Source: MapMan bin assignment (PLAZA 5.0)

Genes assigned to this bin (2):
- CsaV3_6G001800
- CsaV3_4G031290

Identifier: 4.1.5.3.1.1
Parent bin: Amino acid metabolism > biosynthesis > shikimate family > tryptophan > anthranilate synthase heterodimer
